Glycine biosynthesis in Amycolatopsis marina

Class: Amino-acid biosynthesis. Proteins placed by automatic annotation (unreviewed entries).

Sub-pathway: glycine from L-serine
Step 1 of 1: glycine hydroxymethyltransferase (EC 2.1.2.1). Genes: glyA (SAMN05216266_10222, A0A1I0WLL3), glyA (SAMN05216266_104284, A0A1I0Y7G8)
  (6R)-5,10-methylene-5,6,7,8-tetrahydrofolate + glycine + H2O = (6S)-5,6,7,8-tetrahydrofolate + L-serine [RHEA:15481]
